Chorismate biosynthesis in Ascidiaceihabitans donghaensis

Class: Metabolic intermediate biosynthesis. Proteins placed by automatic annotation (unreviewed entries).

Sub-pathway: chorismate from D-erythrose 4-phosphate and phosphoenolpyruvate
Step 2 of 7: 3-dehydroquinate synthase (EC 4.2.3.4). Genes: aroB (ASD8599_02019, A0A2R8BDY1)
  7-phospho-2-dehydro-3-deoxy-D-arabino-heptonate = 3-dehydroquinate + phosphate [RHEA:21968]
Step 3 of 7: 3-dehydroquinate dehydratase (EC 4.2.1.10). Genes: yqhS (ASD8599_02213, A0A2R8BEH2)
  3-dehydroquinate = 3-dehydroshikimate + H2O [RHEA:21096]
Step 4 of 7: shikimate dehydrogenase (NADP(+)) (EC 1.1.1.25). Genes: aroE (ASD8599_00128, A0A2R8B8P3)
  shikimate + NADP(+) = 3-dehydroshikimate + NADPH + H(+) [RHEA:17737]
Step 5 of 7: shikimate kinase (EC 2.7.1.71). Genes: aroK_1 (ASD8599_00695, A0A2R8BA62), aroK_2 (ASD8599_02018, A0A2R8BDV7)
  shikimate + ATP = 3-phosphoshikimate + ADP + H(+) [RHEA:13121]
Step 6 of 7: 3-phosphoshikimate 1-carboxyvinyltransferase (EC 2.5.1.19). Genes: aroA (ASD8599_02790, A0A2R8BGF3)
  3-phosphoshikimate + phosphoenolpyruvate = 5-O-(1-carboxyvinyl)-3-phosphoshikimate + phosphate [RHEA:21256]
Step 7 of 7: chorismate synthase (EC 4.2.3.5). Genes: aroC (ASD8599_00280, A0A2R8B939)
  5-O-(1-carboxyvinyl)-3-phosphoshikimate = chorismate + phosphate [RHEA:21020]
